FMN biosynthesis in Verminephrobacter eiseniae EF01-2

Class: Cofactor biosynthesis. Proteins placed by automatic annotation (unreviewed entries).

Sub-pathway: FMN from riboflavin (ATP route)
Step 1 of 1: riboflavin kinase (EC 2.7.1.26); FAD synthase (EC 2.7.7.2). Genes: Veis_2108 (A1WJQ0)
  riboflavin + ATP = FMN + ADP + H(+) [RHEA:14357]
  FMN + ATP + H(+) = FAD + diphosphate [RHEA:17237]
